FMN biosynthesis in Oesophagostomum dentatum

Class: Cofactor biosynthesis. Proteins placed by automatic annotation (unreviewed entries).

Other members. Genes: OESDEN_15169 (A0A0B1SPL3), OESDEN_08992 (A0A0B1T4X6)
